A KEGG organism pathway
Organism: Melaminivora jejuensis (Prokaryotes > Bacteria > Betaproteobacteria > Melaminivora)
The steps and any description are KEGG's general ones. This genome's genes are matched to them by orthology.

## Reaction sequence 1 (genes listed for only part of it)
1. 5-Phospho-alpha-D-ribose 1-diphosphate <=> 1-(5-Phospho-D-ribosyl)-ATP. 1-(5-Phospho-D-ribosyl)-ATP + Diphosphate <=> ATP + 5-Phospho-alpha-D-ribose 1-diphosphate (R01071, EC 2.4.2.17). Catalysed by ATP phosphoribosyltransferase: hisG (LVC68_13345); ATP phosphoribosyltransferase regulatory subunit: LVC68_10735.
2. 1-(5-Phospho-D-ribosyl)-ATP => Phosphoribosyl-AMP. 1-(5-Phospho-D-ribosyl)-ATP + H2O <=> Phosphoribosyl-AMP + Diphosphate (R04035, EC 3.6.1.31). Catalysed by phosphoribosyl-ATP pyrophosphohydrolase: LVC68_13305.
3. Phosphoribosyl-AMP => 5-(5-Phospho-D-ribosylaminoformimino)-1-(5-phosphoribosyl)-imidazole-4-carboxamide. Phosphoribosyl-AMP + H2O <=> 5-(5-Phospho-D-ribosylaminoformimino)-1-(5-phosphoribosyl)-imidazole-4-carboxamide (R04037, EC 3.5.4.19). Catalysed by phosphoribosyl-AMP cyclohydrolase: hisI (LVC68_13310).
4. 5-(5-Phospho-D-ribosylaminoformimino)-1-(5-phosphoribosyl)-imidazole-4-carboxamide <=> N-(5'-Phospho-D-1'-ribulosylformimino)-5-amino-1-(5''-phospho-D-ribosyl)-4-imidazolecarboxamide (R04640, EC 5.3.1.16). Catalysed by phosphoribosylformimino-5-aminoimidazole carboxamide ribotide isomerase: hisA (LVC68_13320).
5. N-(5'-Phospho-D-1'-ribulosylformimino)-5-amino-1-(5''-phospho-D-ribosyl)-4-imidazolecarboxamide => D-erythro-1-(Imidazol-4-yl)glycerol 3-phosphate. N-(5'-Phospho-D-1'-ribulosylformimino)-5-amino-1-(5''-phospho-D-ribosyl)-4-imidazolecarboxamide + L-Glutamine <=> D-erythro-1-(Imidazol-4-yl)glycerol 3-phosphate + 1-(5'-Phosphoribosyl)-5-amino-4-imidazolecarboxamide + L-Glutamate (R04558, EC 4.3.2.10). Catalysed by imidazole glycerol-phosphate synthase subunit HisF: hisF (LVC68_13315); imidazole glycerol-phosphate synthase subunit HisH: hisH (LVC68_13325).
6. D-erythro-1-(Imidazol-4-yl)glycerol 3-phosphate => 3-(Imidazol-4-yl)-2-oxopropyl phosphate. D-erythro-1-(Imidazol-4-yl)glycerol 3-phosphate <=> 3-(Imidazol-4-yl)-2-oxopropyl phosphate + H2O (R03457, EC 4.2.1.19). Catalysed by imidazoleglycerol-phosphate dehydratase: hisB (LVC68_13330).
7. 3-(Imidazol-4-yl)-2-oxopropyl phosphate <=> L-Histidinol phosphate. L-Histidinol phosphate + 2-Oxoglutarate <=> 3-(Imidazol-4-yl)-2-oxopropyl phosphate + L-Glutamate (R03243, EC 2.6.1.9). Catalysed by histidinol-phosphate aminotransferase: LVC68_08640, hisC (LVC68_13335).
8. L-Histidinol phosphate => L-Histidinol. Reaction R03013. No gene is listed for this step.
9. L-Histidinol => L-Histidinal. L-Histidinol + NAD+ <=> L-Histidinal + NADH + H+ (R03012, EC 1.1.1.23). Catalysed by histidinol dehydrogenase: hisD (LVC68_13340).
10. L-Histidinal => L-Histidine. L-Histidinal + H2O + NAD+ <=> L-Histidine + NADH + H+ (R01163, EC 1.1.1.23). Catalysed by histidinol dehydrogenase: hisD.

## Further reactions
- L-Histidine => Hercynine. L-Histidine + 3 S-Adenosyl-L-methionine + H+ <=> Hercynine + 3 S-Adenosyl-L-homocysteine (R01169, EC 2.1.1.44). Catalysed by L-histidine Nalpha-methyltransferase: egtD (LVC68_10285).
- Imidazole-4-acetaldehyde => Imidazole-4-acetate. Imidazole-4-acetaldehyde + NAD+ + H2O <=> Imidazole-4-acetate + NADH + H+ (R04065, EC 1.2.1.3). Catalysed by aldehyde dehydrogenase (NAD+): LVC68_07075.

The pathway described above: Histidine metabolism - Melaminivora jejuensis
KEGG pathway mje00340
Class: Metabolism > Amino acid metabolism

## Modules complete in this genome
- Histidine biosynthesis, PRPP => histidine (M00026)
